MapMan bin: Protein biosynthesis > ribosome biogenesis > ribosome assembly > ribosomal protein arginine N-methyltransferase (PRMT3)
Species: Ananas comosus
Database: MapMan bin assignment (PLAZA 5.0)
Identifier: 17.1.4.1
Parent bin: Protein biosynthesis > ribosome biogenesis > ribosome assembly

Genes assigned to this bin (1):
- LOC109723894 (probable protein arginine N-methyltransferase 3)
